Organism: Saitozyma podzolica. Proteins placed by automatic annotation (unreviewed entries).

Other members. Genes: AMD1 (EHS25_008352, A0A427YPD5)

Pathway: IMP biosynthesis via salvage pathway (purine metabolism) in Saitozyma podzolica.
